Organism: Polytolypa hystricis UAMH7299. Proteins placed by automatic annotation (unreviewed entries).

Sub-pathway: L-alpha-aminoadipate from 2-oxoglutarate
Step 1 of 5: homocitrate synthase (EC 2.3.3.14). Genes: AJ80_01008 (A0A2B7Z2E7)
  acetyl-CoA + 2-oxoglutarate + H2O = (2R)-homocitrate + CoA + H(+) [RHEA:12929]
Step 3 of 5: homoaconitate hydratase (EC 4.2.1.36). Genes: AJ80_07414 (A0A2B7XGB0)
  (2R,3S)-homoisocitrate = cis-homoaconitate + H2O [RHEA:15485]

Sub-pathway: L-lysine from L-alpha-aminoadipate (fungal route)
Step 1 of 3: L-aminoadipate-semialdehyde dehydrogenase (EC 1.2.1.31); L-2-aminoadipate reductase (EC 1.2.1.95). Genes: AJ80_00565 (A0A2B7Z4L6)
  (S)-2-amino-6-oxohexanoate + NAD(+) + H2O = L-2-aminoadipate + NADH + 2 H(+) [RHEA:12308]
  (S)-2-amino-6-oxohexanoate + AMP + diphosphate + NADP(+) = L-2-aminoadipate + NADPH + ATP + H(+) [RHEA:46936]
  (S)-2-amino-6-oxohexanoate + NADP(+) + H2O = L-2-aminoadipate + NADPH + 2 H(+) [RHEA:12304]
Step 3 of 3: saccharopine dehydrogenase (NAD(+), L-lysine-forming) (EC 1.5.1.7). Genes: AJ80_02851 (A0A2B7YR19)
  L-saccharopine + NAD(+) + H2O = L-lysine + 2-oxoglutarate + NADH + H(+) [RHEA:12440]

Pathway: L-lysine biosynthesis via AAA pathway (amino-acid biosynthesis) in Polytolypa hystricis UAMH7299.
